CDP-diacylglycerol biosynthesis in Corynespora cassiicola Philippines

Class: Phospholipid metabolism. Proteins placed by automatic annotation (unreviewed entries).

Sub-pathway: CDP-diacylglycerol from sn-glycerol 3-phosphate
Step 3 of 3: phosphatidate cytidylyltransferase (EC 2.7.7.41). Genes: BS50DRAFT_486042 (A0A2T2P148)
  a 1,2-diacyl-sn-glycero-3-phosphate + CTP + H(+) = a CDP-1,2-diacyl-sn-glycerol + diphosphate [RHEA:16229]

Not placed at a step:
Other members. Genes: BS50DRAFT_563073 (A0A2T2N699)
